# Quorum sensing - Aeromonas salmonicida subsp. salmonicida A449
KEGG pathway asa02024
Organism: Aeromonas salmonicida subsp. salmonicida A449 (Prokaryotes > Bacteria > other Gammaproteobacteria > Aeromonas)
Derived from the reference map by orthology, which does not show that the pathway is active here.
Class: Cellular Processes > Cellular community - prokaryotes

Quorum sensing (QS) is a regulatory system that allows bacteria to share information about cell density and adjust gene expression accordingly. All QS bacteria produce and release chemical signal molecules called autoinducers (AIs) that increase in concentration as a function of cell density. The most commonly studied AIs belong to one of the following three categories: acylated homoserine lactones, also referred to as AI-1, used by Gram-negative bacteria; peptide signals, used by Gram-positive bacteria; and AI-2, used by both Gram-negative and Gram-positive bacteria. QS can be divided into at least 4 steps: production of AIs by the bacterial cell; release of AIs, either actively or passively, into the surrounding environment; recognition of AIs by specific receptors; and leading to changes in gene regulation once they exceed a threshold concentration. The processes controlled by QS include virulence, competence, conjugation, antibiotic production, motility, sporulation, and biofilm formation.

Interactions and regulation (reference wiring, genes placed by orthology):
* Key: -> activation, -| inhibition, => induced expression, =| repressed expression, --- binding, -+- dissociation, ..> indirect effect, -/- lost interaction, ... state change.
* ASA_1090 [qseC] -> ASA_1091 [qseB]; kdpE; ASA_0256 [glrR] (phosphorylation)
* ASA_1091 [qseB] => ASA_P4G056 [flhC]
* ASA_0254 [glrK] -> ASA_0256 [glrR] (phosphorylation)
* luxS is linked to R-THMF (relation type not given)
* crp => zur

Genes:
* luxS (ASA_0697): autoinducer-2 synthase [K07173; EC 4.4.1.21]
* ASA_0503: putative Hfq family protein [K03666]
* hfq (ASA_3369): RNA binding protein Hfq [K03666]
* ASA_0773: transcriptional regulator, TetR family [K10913]
* trpE (ASA_1407): anthranilate synthase component I [K01657; EC 4.1.3.27]
* trpG (ASA_1406): anthranilate synthase component II [K01658; EC 4.1.3.27]
* lasA (ASA_1287): protease LasA [K08642; EC 3.4.24.-]
* aroH (ASA_1639): 3-deoxy-D-arabinoheptulosonate-7-phosphate synthase (DAHP synthetase, tryptophan repressible) [K01626; EC 2.5.1.54]
* aroG (ASA_1860): 3-deoxy-D-arabino-heptulosonate 7-phosphate synthase [K01626; EC 2.5.1.54]
* aroF (ASA_2704): phospho-2-dehydro-3-deoxyheptonate aldolase, Tyr-sensitive [K01626; EC 2.5.1.54]
* ASA_3007: phospho-2-dehydro-3-deoxyheptonate aldolase [K01626; EC 2.5.1.54]
* ASA_1090: two-component system sensor histidine kinase [K07645; EC 2.7.13.3]
* ASA_1091: two-component system response regulator [K07666]
* ASA_0254: two-component system sensor histidine kinase [K07711; EC 2.7.13.3]
* ASA_0256: two-component system response regulator [K07715]
* ASA_P4G056: conserved hypothetical protein [K02402]
* kdpE (ASA_0016): two-component system potassium response regulator KdpE [K07667]
* ASA_0823: pyridoxal-dependent decarboxylase [K01580; EC 4.1.1.15]
* ASA_4029: ABC-type transporter, periplasmic binding protein [K02055]
* ASA_4032: ABC-type transporter, permease component [K02053]
* ASA_4031: ABC-type transporter, permease component [K02054]
* ASA_4033: ABC-type transporter, ATP-binding protein [K02052]
* livK (ASA_4279): ABC-type branched-chain amino acid transporter, periplasmic binding protein [K01999]
* livH (ASA_4280): ABC-type branched-chain amino acid transporter, permease protein [K01997]
* livM (ASA_4281): ABC-type branched-chain amino acid transporter, permease protein [K01998]
* livG (ASA_4282): ABC-type branched-chain amino acid transporter, ATP-binding protein [K01995]
* livF (ASA_4283): ABC-type branched-chain amino acid transporter, ATP-binding protein [K01996]
* faa1 (ASA_0719): long-chain-fatty-acid--CoA ligase, putative [K01897; EC 6.2.1.3]
* fadD (ASA_2095): long-chain-acyl--CoA ligase [K01897; EC 6.2.1.3]
* ASA_2411: AMP-dependent synthetase and ligase [K01897; EC 6.2.1.3]
* crp (ASA_3318): catabolite gene activator [K10914]
* zur (ASA_3640): zinc uptake regulation protein [K09823]
* ribA (ASA_1766): GTP cyclohydrolase II [K01497; EC 3.5.4.25]
* ribD (ASA_0979): pyrimidine deaminase/reductase RibD [K11752; EC 3.5.4.26, 1.1.1.193]
* oprM (ASA_1420): outer membrane protein OprM [K18139]
* ASA_3005: outer membrane efflux protein [K18139]
* ASA_1482: ABC-type oligopeptide transporter, periplasmic binding protein [K15580]
* oppA (ASA_1698): ABC-type oligopeptide transporter, periplasmic binding protein [K15580]
* oppA (ASA_1879): ABC-type oligopeptide transporter, periplasmic binding protein [K15580]
* mppA (ASA_3625): periplasmic murein peptide-binding protein [K15580]
* oppB (ASA_1699): ABC-type oligopeptide transporter, permease protein [K15581]
* oppC (ASA_1700): ABC-type oligopeptide transporter, permease protein [K15582]
* oppD (ASA_1701): ABC-type oligopeptide transporter, ATP-binding protein [K15583]
* oppF (ASA_1702): ABC-type oligopeptide transporter, ATP-binding protein [K10823]
* dppA (ASA_0987): dipeptide transport system periplasmic peptide-binding protein DppA [K02035]
* dppA (ASA_1794): ABC-type nickel/dipeptide transporter, periplasmic component [K02035]
* ASA_3100: ABC-type oligopeptide transporter, periplasmic binding protein [K02035]
* dppB (ASA_0988): dipeptide transport system permease protein DppB [K02033]
* dppB (ASA_1795): ABC-type dipeptide/oligopeptide/nickel transporter, permease component [K02033]
* ASA_2645: ABC-type dipeptide/oligopeptide/nickel transporter, permease component [K02033]
* ASA_3101: ABC-type oligopeptide transporter, permease protein [K02033]
* dppC (ASA_0989): dipeptide transport system permease protein DppC [K02034]
* dppC (ASA_1796): ABC-type dipeptide/oligopeptide/nickel transporter, permease component [K02034]
* ASA_2644: ABC-type dipeptide/oligopeptide/nickel transporter, permease component [K02034]
* ASA_3102: ABC-type oligopeptide transporter, permease protein [K02034]
* appD (ASA_0884): ABC-type oligopeptide transport system, ATPase component [K02031]
* dppD (ASA_0986): dipeptide transport system ATP-binding protein DppD [K02031, K02032]
* dppD (ASA_1797): ABC-type dipeptide/oligopeptide/nickel transporter, ATP-binding component [K02031]
* ASA_2643: ABC-type dipeptide/oligopeptide/nickel transporter, ATP binding protein [K02031, K02032]
* ASA_3103: ABC-type oligopeptide transporter, ATP-binding protein [K02031]
* appF (ASA_0885): ABC-type oligopeptide transport system, ATPase component [K02032]
* dppE (ASA_1798): ABC-type nickel/di-oligopepetide transporter, ATP binding subunit [K02032]
* ASA_4382: 60 kDa inner membrane protein [K03217]
* secE (ASA_0277): preprotein translocase subunit SecE [K03073]
* secG (ASA_1005): Preprotein translocase subunit SecG [K03075]
* secY (ASA_4067): preprotein translocase subunit SecY [K03076]
* yajC (ASA_2623): preprotein translocase, YajC subunit [K03210]
* secA (ASA_0405): preprotein translocase, SecA subunit [K03070; EC 7.4.2.8]
* ftsY (ASA_3961): cell division protein FtsY [K03110]
* secB (ASA_4102): preprotein translocase subunit SecB [K03071]
* ffh (ASA_0665): signal recognition particle protein [K03106; EC 3.6.5.4]
